AA45G00023 targets
Aethionema arabicum, PlantRegMap

Method: promoter scan with the factor's binding motif, no further support

Genes with the motif in their promoter (401):
AA102G00071, AA102G00117, AA102G00184, AA102G00283, AA102G00331, AA105G00011, AA105G00023, AA107G00008, AA10G00147, AA10G00291, AA10G00326, AA10G00370, AA10G00423, AA115G00008, AA118G00015, AA118G00064, AA123G00091, AA123G00101, AA128G00012, AA12G00142, AA131G00050, AA13G00114, AA14G00039, AA14G00047, AA14G00097,
AA151G00009, AA15G00035, AA15G00116, AA15G00128, AA15G00138, AA15G00159, AA15G00171, AA164G00006, AA168G00007, AA16G00017, AA16G00049, AA16G00076, AA17G00027, AA17G00055, AA17G00056, AA17G00076, AA17G00086, AA18G00053, AA18G00096, AA18G00099, AA18G00227, AA198G00005, AA198G00006, AA19G00012, AA19G00014,
AA19G00043, AA19G00078, AA19G00298, AA19G00302, AA19G00327, AA19G00340, AA19G00363, AA19G00470, AA1G00027, AA1G00065, AA1G00080, AA1G00090, AA1G00126, AA1G00134, AA1G00180, AA1G00183, AA200G00002, AA203G00003, AA204G00004, AA204G00012, AA20G00019, AA20G00085, AA20G00130, AA210G00001, AA214G00008,
AA21G00074, AA21G00105, AA21G00129, AA21G00285, AA21G00317, AA21G00356, AA21G00362, AA21G00451, AA21G00468, AA21G00481, AA21G00484, AA21G00561, AA21G00562, AA22G00063, AA22G00090, AA237G00004, AA23G00063, AA23G00083, AA24G00045, AA24G00046, AA25G00048, AA25G00049, AA25G00163, AA260G00006, AA26G00139,
AA26G00173, AA26G00181, AA26G00212, AA26G00224, AA26G00225, AA26G00227, AA26G00283, AA26G00334, AA26G00389, AA26G00390, AA26G00416, AA26G00495, AA26G00508, AA26G00509, AA26G00637, AA26G00674, AA26G00732, AA26G00745, AA26G00815, AA26G00816, AA27G00002, AA27G00015, AA27G00035, AA27G00063, AA27G00201,
AA289G00002, AA28G00028, AA28G00032, AA290G00008, AA295G00001, AA29G00047, AA29G00164, AA29G00165, AA29G00227, AA29G00243, AA305G00006, AA30G00048, AA30G00053, AA30G00140, AA30G00192, AA30G00201, AA30G00247, AA30G00342, AA3122G00001, AA312G00009, AA31G00025, AA31G00073, AA31G00101, AA31G00158, AA31G00270,
AA31G00295, AA31G00315, AA31G00324, AA31G00356, AA31G00460, AA31G00466, AA31G00573, AA31G00602, AA31G00629, AA31G00697, AA31G00834, AA323G00003, AA32G00004, AA32G00017, AA32G00021, AA32G00168, AA32G00313, AA32G00322, AA32G00323, AA32G00359, AA32G00409, AA32G00430, AA32G00472, AA32G00497, AA32G00508,
AA32G00520, AA32G00545, AA32G00551, AA32G00552, AA32G00637, AA32G00643, AA32G00725, AA32G00734, AA32G00870, AA32G00901, AA32G00949, AA32G00950, AA32G01073, AA32G01168, AA32G01195, AA32G01231, AA33G00127, AA33G00208, AA33G00216, AA33G00348, AA33G00353, AA341G00006, AA341G00007, AA343G00007, AA36G00002,
AA37G00174, AA38G00005, AA38G00061, AA399G00006, AA39G00034, AA39G00092, AA39G00115, AA39G00177, AA39G00178, AA39G00261, AA39G00263, AA39G00275, AA39G00276, AA39G00317, AA39G00330, AA39G00382, AA39G00460, AA39G00497, AA39G00503, AA39G00554, AA39G00625, AA39G00677, AA39G00724, AA39G00773, AA3G00029,
AA3G00044, AA3G00059, AA3G00076, AA3G00131, AA3G00161, AA3G00179, AA40G00074, AA40G00087, AA40G00090, AA40G00277, AA40G00278, AA40G00306, AA40G00390, AA40G00391, AA40G00394, AA40G00396, AA40G00397, AA40G00403, AA40G00404, AA40G00421, AA40G00435, AA40G00598, AA40G00628, AA40G00629, AA40G00654,
AA42G00003, AA42G00009, AA42G00048, AA430G00001, AA43G00001, AA43G00024, AA43G00036, AA43G00113, AA43G00114, AA44G00065, AA44G00160, AA44G00281, AA44G00293, AA44G00354, AA44G00471, AA44G00478, AA44G00544, AA44G00660, AA44G00688, AA46G00011, AA46G00025, AA46G00033, AA46G00107, AA46G00193, AA48G00044,
AA491G00005, AA496G00005, AA4G00068, AA4G00094, AA4G00335, AA4G00336, AA507G00001, AA50G00010, AA53G00443, AA53G00507, AA53G00589, AA53G00654, AA53G00670, AA53G00671, AA53G00757, AA53G00764, AA53G00791, AA53G00819, AA53G00898, AA53G00901, AA53G01030, AA53G01048, AA53G01101, AA53G01206, AA53G01246,
AA53G01264, AA53G01265, AA53G01277, AA54G00063, AA54G00086, AA54G00098, AA54G00240, AA54G00404, AA55G00003, AA55G00053, AA57G00151, AA57G00157, AA57G00165, AA57G00185, AA57G00206, AA57G00228, AA57G00323, AA57G00336, AA57G00337, AA57G00498, AA57G00506, AA5G00007, AA5G00113, AA5G00165, AA5G00167,
AA5G00230, AA60G00055, AA60G00056, AA60G00098, AA60G00178, AA60G00190, AA60G00238, AA61G00045, AA61G00081, AA61G00095, AA61G00206, AA61G00262, AA61G00444, AA61G00446, AA61G00457, AA61G00476, AA61G00588, AA61G00630, AA61G00641, AA62G00062, AA63G00009, AA655G00001, AA65G00053, AA65G00057, AA65G00193,
AA65G00295, AA68G00025, AA69G00043, AA6G00023, AA6G00045, AA6G00119, AA6G00246, AA72G00024, AA73G00010, AA74G00026, AA75G00006, AA771G00002, AA784G00001, AA7G00043, AA7G00082, AA7G00148, AA80G00011, AA81G00021, AA81G00022, AA81G00063, AA82G00005, AA87G00045, AA87G00326, AA87G00347, AA89G00029,
AA89G00039, AA8G00058, AA8G00092, AA8G00318, AA8G00364, AA90G00038, AA90G00058, AA93G00064, AA93G00072, AA93G00257, AA96G00036, AA96G00071, AA96G00122, AA96G00161, AA97G00007, AA97G00019, AA97G00038, AA97G00039, AA99G00003, AA9G00014, AA9G00031, AA9G00032, AA9G00037, AA9G00096, AA9G00177,
AA9G00178
